EMBL GEMs Acidocella facilis ATCC 35904: Pyrimidine catabolism
Organism: Acidocella facilis ATCC 35904
3 reactions and 2 genes.
The model file names no subsystems; reactions are grouped by the subsystem or pathway that their identifiers have in BiGG, VMH, KEGG or MetaCyc, so a group may be only a fragment of its pathway.

1. Dihydropyrimidinase (5,6-dihydrouracil) (DHPM1), EC 3.5.2.2
   5,6-dihydrouracil + H2O -> H+ + N-Carbamoyl-beta-alanine  (cytosol)

2. B-ureidopropionase (UPPN), EC 3.5.1.6
   2 H+ + H2O + N-Carbamoyl-beta-alanine -> Beta-Alanine + CO2 + Ammonium  (cytosol)
   Genes: WP_026438866.1

3. Dihydrouracil dehydrogenase (NADP) (DURAD), EC 1.3.1.2
   5,6-dihydrouracil + NADP+ <-> H+ + NADPH + Uracil  (cytosol)
   Genes: WP_026438867.1